Glycolysis in Mycoplasma mycoides subsp. mycoides SC str. PG1

Class: Carbohydrate degradation. Proteins placed by automatic annotation (unreviewed entries).

Sub-pathway: D-glyceraldehyde 3-phosphate and glycerone phosphate from D-glucose
Step 3 of 4: 6-phosphofructokinase (EC 2.7.1.11). Genes: pfk (MSC_0260, Q6MTY5)
  beta-D-fructose 6-phosphate + ATP = beta-D-fructose 1,6-bisphosphate + ADP + H(+) [RHEA:16109]

Sub-pathway: pyruvate from D-glyceraldehyde 3-phosphate
Step 5 of 5: pyruvate kinase (EC 2.7.1.40). Genes: pyk (MSC_0261, Q6MTY4)
  pyruvate + ATP = phosphoenolpyruvate + ADP + H(+) [RHEA:18157]
